C.cajan_43791 targets
Cajanus cajan, PlantRegMap

Method: promoter scan with the factor's binding motif, no further support

Genes with the motif in their promoter (539):
C.cajan_24572, C.cajan_24857, C.cajan_06267, C.cajan_15841, C.cajan_27032, C.cajan_04034, C.cajan_10290, C.cajan_13334, C.cajan_24450, C.cajan_26386, C.cajan_14445, C.cajan_11885, C.cajan_07894, C.cajan_30084, C.cajan_30804, C.cajan_11569, C.cajan_00408, C.cajan_17290, C.cajan_16394, C.cajan_22283, C.cajan_27861, C.cajan_16324, C.cajan_46363, C.cajan_06172, C.cajan_17132,
C.cajan_15937, C.cajan_26672, C.cajan_40807, C.cajan_38214, C.cajan_42050, C.cajan_33571, C.cajan_26990, C.cajan_08358, C.cajan_42242, C.cajan_01452, C.cajan_32184, C.cajan_34198, C.cajan_04339, C.cajan_24480, C.cajan_18225, C.cajan_43326, C.cajan_35148, C.cajan_16696, C.cajan_22489, C.cajan_03501, C.cajan_40905, C.cajan_09047, C.cajan_25693, C.cajan_38026, C.cajan_26164,
C.cajan_43065, C.cajan_07424, C.cajan_15722, C.cajan_45378, C.cajan_00098, C.cajan_34179, C.cajan_43886, C.cajan_15082, C.cajan_40350, C.cajan_39247, C.cajan_32515, C.cajan_31689, C.cajan_10718, C.cajan_07880, C.cajan_27315, C.cajan_04734, C.cajan_07283, C.cajan_44335, C.cajan_16807, C.cajan_47182, C.cajan_37714, C.cajan_42757, C.cajan_17272, C.cajan_27411, C.cajan_46876,
C.cajan_17700, C.cajan_22943, C.cajan_10959, C.cajan_36762, C.cajan_04716, C.cajan_00089, C.cajan_11247, C.cajan_30542, C.cajan_16840, C.cajan_38543, C.cajan_19994, C.cajan_26328, C.cajan_25175, C.cajan_23115, C.cajan_45239, C.cajan_42643, C.cajan_10467, C.cajan_02964, C.cajan_29690, C.cajan_01273, C.cajan_36023, C.cajan_36060, C.cajan_42536, C.cajan_28815, C.cajan_00409,
C.cajan_11537, C.cajan_05793, C.cajan_32064, C.cajan_17142, C.cajan_14817, C.cajan_03847, C.cajan_17331, C.cajan_39146, C.cajan_09529, C.cajan_01186, C.cajan_26003, C.cajan_29726, C.cajan_13723, C.cajan_02258, C.cajan_07811, C.cajan_07386, C.cajan_09309, C.cajan_46601, C.cajan_07662, C.cajan_22430, C.cajan_00353, C.cajan_31473, C.cajan_25959, C.cajan_04055, C.cajan_11092,
C.cajan_14743, C.cajan_05893, C.cajan_04218, C.cajan_33307, C.cajan_06613, C.cajan_03383, C.cajan_35691, C.cajan_08099, C.cajan_24524, C.cajan_07066, C.cajan_16299, C.cajan_46853, C.cajan_06439, C.cajan_12518, C.cajan_35375, C.cajan_00491, C.cajan_39485, C.cajan_32219, C.cajan_36075, C.cajan_21115, C.cajan_13934, C.cajan_09756, C.cajan_18495, C.cajan_32132, C.cajan_47693,
C.cajan_29746, C.cajan_04028, C.cajan_07387, C.cajan_43923, C.cajan_16826, C.cajan_21737, C.cajan_22532, C.cajan_26075, C.cajan_41749, C.cajan_20968, C.cajan_21406, C.cajan_35792, C.cajan_13539, C.cajan_21256, C.cajan_21436, C.cajan_46382, C.cajan_27033, C.cajan_23398, C.cajan_41802, C.cajan_07427, C.cajan_17278, C.cajan_17110, C.cajan_32314, C.cajan_35199, C.cajan_26408,
C.cajan_30032, C.cajan_46271, C.cajan_18904, C.cajan_42241, C.cajan_33537, C.cajan_47611, C.cajan_10562, C.cajan_36834, C.cajan_24145, C.cajan_47976, C.cajan_23972, C.cajan_31254, C.cajan_11762, C.cajan_29146, C.cajan_10127, C.cajan_14059, C.cajan_35466, C.cajan_31739, C.cajan_30692, C.cajan_01655, C.cajan_09740, C.cajan_27122, C.cajan_13084, C.cajan_30978, C.cajan_32687,
C.cajan_29827, C.cajan_44220, C.cajan_33986, C.cajan_13633, C.cajan_03487, C.cajan_38741, C.cajan_38234, C.cajan_40676, C.cajan_29038, C.cajan_07750, C.cajan_45308, C.cajan_29686, C.cajan_19865, C.cajan_03769, C.cajan_40759, C.cajan_23399, C.cajan_04320, C.cajan_15658, C.cajan_40504, C.cajan_09035, C.cajan_32065, C.cajan_28643, C.cajan_04478, C.cajan_23747, C.cajan_26217,
C.cajan_34783, C.cajan_34772, C.cajan_11299, C.cajan_21251, C.cajan_44434, C.cajan_32840, C.cajan_30520, C.cajan_01428, C.cajan_04646, C.cajan_10197, C.cajan_08674, C.cajan_40242, C.cajan_13333, C.cajan_47691, C.cajan_08848, C.cajan_40265, C.cajan_09917, C.cajan_23840, C.cajan_41036, C.cajan_42401, C.cajan_26812, C.cajan_18707, C.cajan_01538, C.cajan_17779, C.cajan_36702,
C.cajan_09251, C.cajan_07616, C.cajan_05813, C.cajan_07736, C.cajan_12036, C.cajan_26022, C.cajan_05861, C.cajan_01848, C.cajan_17221, C.cajan_05237, C.cajan_01561, C.cajan_07881, C.cajan_07062, C.cajan_20810, C.cajan_16877, C.cajan_03251, C.cajan_32773, C.cajan_10260, C.cajan_12443, C.cajan_44836, C.cajan_48616, C.cajan_16548, C.cajan_06933, C.cajan_32419, C.cajan_38955,
C.cajan_05658, C.cajan_23500, C.cajan_40406, C.cajan_32106, C.cajan_06958, C.cajan_04522, C.cajan_29549, C.cajan_00043, C.cajan_22099, C.cajan_25291, C.cajan_45311, C.cajan_09880, C.cajan_19429, C.cajan_09286, C.cajan_23492, C.cajan_21432, C.cajan_38537, C.cajan_14475, C.cajan_48002, C.cajan_08789, C.cajan_08985, C.cajan_43884, C.cajan_05957, C.cajan_13884, C.cajan_14940,
C.cajan_32945, C.cajan_30094, C.cajan_48588, C.cajan_31325, C.cajan_25601, C.cajan_40268, C.cajan_41637, C.cajan_04031, C.cajan_13762, C.cajan_36274, C.cajan_08359, C.cajan_11321, C.cajan_17042, C.cajan_18685, C.cajan_26212, C.cajan_27192, C.cajan_27260, C.cajan_14313, C.cajan_43443, C.cajan_02954, C.cajan_17870, C.cajan_21996, C.cajan_22208, C.cajan_32610, C.cajan_36014,
C.cajan_36775, C.cajan_46013, C.cajan_10185, C.cajan_03571, C.cajan_48662, C.cajan_09448, C.cajan_15169, C.cajan_30876, C.cajan_03103, C.cajan_10665, C.cajan_22375, C.cajan_24500, C.cajan_04963, C.cajan_20654, C.cajan_25136, C.cajan_45034, C.cajan_14178, C.cajan_06277, C.cajan_10597, C.cajan_39238, C.cajan_42239, C.cajan_13732, C.cajan_00200, C.cajan_02202, C.cajan_45240,
C.cajan_34099, C.cajan_21241, C.cajan_09279, C.cajan_01723, C.cajan_17670, C.cajan_01779, C.cajan_13171, C.cajan_21250, C.cajan_32260, C.cajan_18108, C.cajan_47457, C.cajan_43198, C.cajan_06361, C.cajan_05433, C.cajan_02741, C.cajan_02303, C.cajan_15657, C.cajan_07113, C.cajan_36968, C.cajan_36132, C.cajan_11264, C.cajan_06626, C.cajan_18739, C.cajan_30570, C.cajan_35241,
C.cajan_41046, C.cajan_44514, C.cajan_42537, C.cajan_04599, C.cajan_14214, C.cajan_31085, C.cajan_23386, C.cajan_37035, C.cajan_11147, C.cajan_27438, C.cajan_13146, C.cajan_03786, C.cajan_34040, C.cajan_45164, C.cajan_40606, C.cajan_22067, C.cajan_35116, C.cajan_42986, C.cajan_40154, C.cajan_09752, C.cajan_04768, C.cajan_09916, C.cajan_05412, C.cajan_21682, C.cajan_03429,
C.cajan_12294, C.cajan_11417, C.cajan_09694, C.cajan_40718, C.cajan_15881, C.cajan_00118, C.cajan_38156, C.cajan_07222, C.cajan_38935, C.cajan_46693, C.cajan_11973, C.cajan_21422, C.cajan_03105, C.cajan_21014, C.cajan_43363, C.cajan_39916, C.cajan_17265, C.cajan_43328, C.cajan_17828, C.cajan_32092, C.cajan_23114, C.cajan_48238, C.cajan_37022, C.cajan_29633, C.cajan_20683,
C.cajan_12522, C.cajan_12829, C.cajan_26558, C.cajan_15310, C.cajan_21008, C.cajan_17593, C.cajan_46245, C.cajan_00280, C.cajan_32954, C.cajan_28590, C.cajan_34808, C.cajan_22510, C.cajan_02425, C.cajan_32305, C.cajan_22383, C.cajan_08921, C.cajan_27655, C.cajan_40758, C.cajan_06685, C.cajan_26432, C.cajan_07213, C.cajan_42562, C.cajan_02551, C.cajan_33698, C.cajan_32371,
C.cajan_27476, C.cajan_21656, C.cajan_42484, C.cajan_13574, C.cajan_25809, C.cajan_10227, C.cajan_24002, C.cajan_28451, C.cajan_07504, C.cajan_21347, C.cajan_30840, C.cajan_21907, C.cajan_13349, C.cajan_14143, C.cajan_08464, C.cajan_08664, C.cajan_22548, C.cajan_11856, C.cajan_24333, C.cajan_21112, C.cajan_44752, C.cajan_26498, C.cajan_44286, C.cajan_13091, C.cajan_31109,
C.cajan_29960, C.cajan_21068, C.cajan_17790, C.cajan_20454, C.cajan_31223, C.cajan_42680, C.cajan_20703, C.cajan_04361, C.cajan_03378, C.cajan_28729, C.cajan_38092, C.cajan_12979, C.cajan_31914, C.cajan_07600, C.cajan_48413, C.cajan_46782, C.cajan_20499, C.cajan_06763, C.cajan_10916, C.cajan_33670, C.cajan_19342, C.cajan_07838, C.cajan_19077, C.cajan_33547, C.cajan_22016,
C.cajan_11040, C.cajan_45160, C.cajan_17203, C.cajan_14621, C.cajan_04293, C.cajan_13851, C.cajan_23836, C.cajan_15572, C.cajan_38130, C.cajan_17786, C.cajan_00688, C.cajan_16381, C.cajan_00908, C.cajan_00497, C.cajan_07984, C.cajan_18412, C.cajan_05834, C.cajan_27752, C.cajan_34554, C.cajan_13852, C.cajan_03249, C.cajan_10920, C.cajan_23371, C.cajan_27926, C.cajan_33924,
C.cajan_09896, C.cajan_11886, C.cajan_35374, C.cajan_27902, C.cajan_09135, C.cajan_00397, C.cajan_35796, C.cajan_39917, C.cajan_27193, C.cajan_22182, C.cajan_03851, C.cajan_05300, C.cajan_29526, C.cajan_00304
